Lysine metabolism in Methyloceanibacter methanicus R 67174
Subsystem of EMBL GEMs Methyloceanibacter methanicus R 67174, a genome-scale metabolic model of Methyloceanibacter methanicus R 67174. It holds 6 reactions and 3 genes.
The model file names no subsystems; reactions are grouped by the subsystem or pathway that their identifiers have in BiGG, VMH, KEGG or MetaCyc, so a group may be only a fragment of its pathway.

1. Lysine oxygenase, EC 1.13.12.2
   L-Lysine + O2 => CO2 + H+ + H2O + 5-Aminopentanamide  (cytosol)

2. APENTAMAH, EC 3.5.1.30
   H2O + 5-Aminopentanamide => 5-Aminopentanoate + Ammonia  (cytosol)

3. 5-aminopentanoate:2-oxoglutarate aminotransferase, EC 2.6.1.48
   2-Oxoglutarate + 5-Aminopentanoate <=> L-Glutamate + 5-Oxopentanoate  (cytosol)

4. Glutarate-semialdehyde:NAD+ oxidoreductase, EC 1.2.1.20
   H2O + NAD+ + 5-Oxopentanoate => 2 H+ + NADH + Glutarate  (cytosol)
   Genes: WP_069436976.1 or WP_069437933.1

5. Glutaryl-CoA synthetase, EC 6.2.1.6
   ATP + CoA + Glutarate => ADP + Phosphate + Glutaryl-CoA  (cytosol)
   Genes: WP_069436449.1

6. Glutaryl-CoA dehydrogenase (citosol), EC 1.3.99.7
   FAD + H+ + Glutaryl-CoA => Crotonoyl-CoA + CO2 + FADH2  (cytosol)